Cell cycle organisation > organelle division > plastid division > FtsZ ring placement
Actinidia chinensis, MapMan bin assignment (PLAZA 5.0)

Identifier: 13.6.1.2
Parent bin: Cell cycle organisation > organelle division > plastid division
Child terms with annotated genes: Cell cycle organisation > organelle division > plastid division > FtsZ ring placement > assembly factor (MinD) (1); Cell cycle organisation > organelle division > plastid division > FtsZ ring placement > MinD-interacting factor (MCD1) (2); Cell cycle organisation > organelle division > plastid division > FtsZ ring placement > assembly factor (MinE) (3); Cell cycle organisation > organelle division > plastid division > FtsZ ring placement > assembly factor (ARC3) (2); Cell cycle organisation > organelle division > plastid division > FtsZ ring placement > assembly regulator (ARC6) (2)

Cell cycle organisation > organelle division > plastid division > FtsZ ring placement > assembly factor (MinD) (1):
- Actinidia31839

Cell cycle organisation > organelle division > plastid division > FtsZ ring placement > MinD-interacting factor (MCD1) (2):
Actinidia15518, Actinidia17068

Cell cycle organisation > organelle division > plastid division > FtsZ ring placement > assembly factor (MinE) (3):
- Actinidia19927
- Actinidia31956
- Actinidia33237

Cell cycle organisation > organelle division > plastid division > FtsZ ring placement > assembly factor (ARC3) (2):
Actinidia12418, Actinidia37475

Cell cycle organisation > organelle division > plastid division > FtsZ ring placement > assembly regulator (ARC6) (2):
Actinidia29797 Actinidia37979
